Pathway: Limonene and pinene degradation - Capillimicrobium parvum
KEGG pathway sbae00903
Organism: Capillimicrobium parvum (Prokaryotes > Bacteria > Actinomycetota > Capillimicrobium)
Genes are placed on KEGG's reference pathway by orthology. The organism may not use every step.
Class: Metabolism > Metabolism of terpenoids and polyketides

Reactions
- (3S,6R)-6-Isopropenyl-3-methyl-2-oxo-oxepanone => (5R)-6-Hydroxy-5-isopropenyl-2-methylhexanoate. (3S,6R)-6-Isopropenyl-3-methyl-2-oxo-oxepanone + H2O <=> (5R)-6-Hydroxy-5-isopropenyl-2-methylhexanoate (R06391, EC 3.1.1.83). Catalysed by epsilon-lactone hydrolase: mlhB_1 (DSM104329_02046).
- (4R,7R)-4-Isopropenyl-7-methyl-2-oxo-oxepanone => (3R)-6-Hydroxy-3-isopropenyl-heptanoate. (4R,7R)-4-Isopropenyl-7-methyl-2-oxo-oxepanone + H2O <=> (3R)-6-Hydroxy-3-isopropenyl-heptanoate (R06390, EC 3.1.1.83). Catalysed by epsilon-lactone hydrolase: mlhB_1.
- Perillyl aldehyde => Perillic acid. Perillyl aldehyde + H2O + NAD+ <=> Perillic acid + NADH + H+ (R06366, EC 1.2.1.3). Catalysed by aldehyde dehydrogenase (NAD+): styD_1 (DSM104329_00746).
- (3S,6S)-6-Isopropenyl-3-methyl-2-oxo-oxepanone => (5S)-6-Hydroxy-5-isopropenyl-2-methylhexanoate. (3S,6S)-6-Isopropenyl-3-methyl-2-oxo-oxepanone + H2O <=> (5S)-6-Hydroxy-5-isopropenyl-2-methylhexanoate (R06393, EC 3.1.1.83). Catalysed by epsilon-lactone hydrolase: mlhB_1.
- (4S,7R)-4-Isopropenyl-7-methyl-2-oxo-oxepanone => (3S)-6-Hydroxy-3-isopropenyl-heptanoate. (4S,7R)-4-Isopropenyl-7-methyl-2-oxo-oxepanone + H2O <=> (3S)-6-Hydroxy-3-isopropenyl-heptanoate (R06392, EC 3.1.1.83). Catalysed by epsilon-lactone hydrolase: mlhB_1.
- (R)-Limonene => Limonene-1,2-epoxide. (R)-Limonene + NADH + Oxygen + H+ <=> Limonene-1,2-epoxide + NAD+ + H2O (R06398, EC 1.14.13.107). Catalysed by limonene 1,2-monooxygenase: limB_1 (DSM104329_00232), limB_2 (DSM104329_00236).
- (S)-Limonene => (4S)-Limonene-1,2-epoxide. (S)-Limonene + NADH + H+ + Oxygen <=> (4S)-Limonene-1,2-epoxide + NAD+ + H2O (R09385, EC 1.14.13.107). Catalysed by limonene 1,2-monooxygenase: limB_1, limB_2.
- (S)-Limonene => (4S)-Limonene-1,2-epoxide. (S)-Limonene + NADPH + Oxygen + H+ <=> (4S)-Limonene-1,2-epoxide + NADP+ + H2O (R09389, EC 1.14.13.107). Catalysed by limonene 1,2-monooxygenase: limB_1, limB_2.
- (R)-Limonene => Limonene-1,2-epoxide. (R)-Limonene + NADPH + Oxygen + H+ <=> Limonene-1,2-epoxide + NADP+ + H2O (R09393, EC 1.14.13.107). Catalysed by limonene 1,2-monooxygenase: limB_1, limB_2.
